# RNA polymerase - Halobacillus salinarum
KEGG pathway hsan03020
Organism: Halobacillus salinarum (Prokaryotes > Bacteria > Bacilli > Halobacillus)
Derived from the reference map by orthology, which does not show that the pathway is active here.
Only part of this genome's gene assignments is listed here.
Class: Genetic Information Processing > Transcription

[Genes]
- MUN89_01005: DNA-directed RNA polymerase subunit alpha [K03040; EC 2.7.7.6]
- rpoB (MUN89_01185): DNA-directed RNA polymerase subunit beta [K03043; EC 2.7.7.6]
- rpoC (MUN89_01180): DNA-directed RNA polymerase subunit beta' [K03046; EC 2.7.7.6]
- rpoE (MUN89_05065): DNA-directed RNA polymerase subunit delta [K03048]
- rpoZ (MUN89_14275): DNA-directed RNA polymerase subunit omega [K03060; EC 2.7.7.6]
